Fatty acid biosynthesis in Hyphomonas adhaerens MHS-3

Class: Lipid metabolism. Proteins placed by automatic annotation (unreviewed entries).

Member: enoyl-[acyl-carrier-protein] reductase (NADH) (EC 1.3.1.9). Genes: HAD_03565 (A0A069E8U2)
  a 2,3-saturated acyl-[ACP] + NAD(+) = a (2E)-enoyl-[ACP] + NADH + H(+) [RHEA:10240]
Member: beta-ketoacyl-[acyl-carrier-protein] synthase III (EC 2.3.1.180). Genes: fabH (HAD_11840, A0A069E8C8)
  malonyl-[ACP] + acetyl-CoA + H(+) = 3-oxobutanoyl-[ACP] + CO2 + CoA [RHEA:12080]
Member: 3-hydroxyacyl-[acyl-carrier-protein] dehydratase (EC 4.2.1.59); trans-2-decenoyl-[acyl-carrier-protein] isomerase (EC 5.3.3.14). Genes: fabA (HAD_03560, A0A069E3K1)
  a (3R)-hydroxyacyl-[ACP] = a (2E)-enoyl-[ACP] + H2O [RHEA:13097]
  (3R)-hydroxydecanoyl-[ACP] = (2E)-decenoyl-[ACP] + H2O [RHEA:41860]
  (2E)-decenoyl-[ACP] = (3Z)-decenoyl-[ACP] [RHEA:23568]
Member: 3-oxoacyl-[acyl-carrier-protein] reductase (EC 1.1.1.100). Genes: HAD_11940 (A0A069E8E6)
  a (3R)-hydroxyacyl-[ACP] + NADP(+) = a 3-oxoacyl-[ACP] + NADPH + H(+) [RHEA:17397]
Member: beta-ketoacyl-[acyl-carrier-protein] synthase I (EC 2.3.1.41); beta-ketoacyl-[acyl-carrier-protein] synthase II (EC 2.3.1.179). Genes: HAD_11950 (A0A069E8J1)
  a fatty acyl-[ACP] + malonyl-[ACP] + H(+) = a 3-oxoacyl-[ACP] + holo-[ACP] + CO2 [RHEA:22836]
  (9Z)-hexadecenoyl-[ACP] + malonyl-[ACP] + H(+) = 3-oxo-(11Z)-octadecenoyl-[ACP] + holo-[ACP] + CO2 [RHEA:55040]
Other members. Genes: HAD_13509 (A0A069E7K1), acpP (HAD_11945, A0A069E8D9)
